OBART01G11950 targets
Oryza barthii, PlantRegMap

Method: promoter scan with the factor's binding motif, no further support

Genes with the motif in their promoter (629):
OBART02G18290, OBART11G18770, OBART03G10770, OBART09G07020, OBART02G32700, OBART03G34970, OBART10G11460, EPlOBAG00000002545, OBART05G01890, OBART11G16410, OBART10G15980, OBART08G21150, OBART09G13310, OBART01G32280, OBART02G23090, EPlOBAG00000000095, EPlOBAG00000000560, EPlOBAG00000000276, OBART07G22450, OBART03G21210, OBART08G21850, OBART10G19390, OBART06G13640, OBART04G00050, EPlOBAG00000000304,
OBART11G15470, OBART05G02990, OBART07G26260, OBART01G44130, OBART04G25960, OBART06G10110, OBART04G12850, OBART07G00030, OBART03G23040, OBART03G32840, OBART10G11470, OBART02G11090, OBART04G23380, EPlOBAG00000000539, OBART10G03650, EPlOBAG00000000265, OBART12G03950, OBART11G16540, OBART05G25130, OBART09G18190, OBART06G27990, OBART02G34350, OBART12G00950, OBART05G02740, OBART11G04150,
OBART02G22180, OBART09G04830, OBART11G15670, OBART02G31310, OBART10G01920, OBART03G37360, OBART06G25870, OBART06G18130, OBART06G04480, OBART11G11970, OBART01G29950, OBART03G18760, OBART02G19670, OBART06G11620, OBART05G06650, OBART02G14170, EPlOBAG00000000262, OBART04G12970, OBART12G06530, OBART10G11440, OBART06G03970, EPlOBAG00000001101, OBART12G02400, EPlOBAG00000000310, OBART11G01120,
OBART02G13230, OBART06G04220, OBART01G18620, OBART12G16280, OBART07G15790, OBART10G06650, EPlOBAG00000000862, OBART06G15310, OBART01G22620, OBART07G10260, OBART03G12970, OBART01G35120, OBART02G04430, OBART07G14610, EPlOBAG00000002354, EPlOBAG00000002288, OBART02G02030, OBART09G02060, OBART04G13660, OBART08G10040, OBART07G27440, OBART12G03910, OBART05G02980, OBART03G17270, OBART07G21820,
OBART02G18070, OBART12G14600, OBART01G01160, OBART08G13280, OBART01G18530, OBART11G01430, OBART01G36510, OBART09G17280, OBART01G16150, OBART01G30270, OBART01G34200, OBART08G04960, OBART08G08750, OBART01G42060, OBART02G34850, OBART04G07150, OBART06G10670, OBART06G28240, OBART02G20520, OBART10G08570, OBART01G35110, OBART08G15840, OBART02G34360, EPlOBAG00000000292, OBART03G27840,
OBART07G20980, OBART05G14850, OBART03G00160, OBART10G14490, OBART12G16560, OBART01G18610, OBART01G12070, OBART04G29830, OBART06G24620, OBART07G18820, OBART09G07410, OBART11G20060, OBART08G05360, OBART06G22890, OBART05G18580, OBART07G04440, OBART05G19530, OBART05G21180, OBART10G07570, OBART03G28980, OBART01G16330, OBART08G01140, OBART01G07790, OBART06G03260, OBART05G17370,
OBART06G10400, OBART10G03540, OBART05G23670, OBART03G38840, OBART12G14320, OBART08G17050, OBART01G42210, OBART02G28680, OBART11G08110, OBART02G01630, OBART05G11060, OBART07G18030, OBART07G21600, EPlOBAG00000000757, OBART04G19740, OBART11G10570, OBART02G09910, OBART02G36370, OBART01G19830, OBART03G31210, OBART02G09340, OBART02G17760, OBART08G12130, OBART08G13790, OBART02G26150,
OBART03G19790, OBART06G25220, OBART02G08130, OBART06G21070, OBART04G14640, OBART05G18770, OBART10G01510, OBART07G16480, OBART03G19430, OBART06G03270, OBART04G13530, OBART01G42740, OBART10G15990, OBART01G37030, OBART04G19760, OBART03G33880, OBART02G31580, OBART01G14880, EPlOBAG00000000537, OBART04G29960, OBART02G03290, OBART01G09180, OBART12G17960, OBART02G12960, OBART04G27970,
EPlOBAG00000000266, OBART05G14990, OBART08G03480, EPlOBAG00000000257, OBART06G10980, OBART02G11440, OBART11G03600, OBART11G04100, OBART01G45480, OBART12G14580, OBART11G06380, OBART03G23000, OBART04G28720, OBART07G23920, OBART07G14210, OBART03G38830, OBART03G11550, OBART02G37170, OBART02G29800, OBART11G04970, OBART05G22990, OBART12G00040, OBART11G09270, OBART06G22940, OBART06G15090,
OBART11G17650, OBART01G06250, EPlOBAG00000000541, OBART04G03240, OBART05G23820, OBART01G01670, OBART05G24260, OBART02G26430, OBART01G40400, EPlOBAG00000000258, OBART04G19750, OBART07G15220, OBART12G13320, OBART05G02970, OBART07G05370, OBART11G19400, OBART03G14490, OBART07G12240, OBART01G27870, OBART10G03530, OBART05G27830, OBART01G06990, OBART03G21300, OBART07G07650, OBART10G18510,
OBART02G09900, OBART03G01310, OBART09G13590, OBART02G29310, OBART07G15710, OBART04G25730, OBART06G02370, OBART12G10960, OBART10G06700, OBART03G28180, OBART05G18590, OBART11G09780, OBART04G10810, OBART06G25130, OBART09G20180, OBART05G01600, OBART11G17760, OBART07G02460, OBART06G20170, OBART06G00970, OBART06G15170, OBART04G29590, OBART03G08560, OBART11G10460, OBART09G17430,
OBART06G07790, OBART03G36430, EPlOBAG00000001501, OBART02G17750, OBART03G33240, OBART05G06330, OBART05G26940, OBART04G03090, OBART12G01150, OBART06G15200, OBART01G28140, OBART03G12700, OBART01G15740, OBART10G19020, OBART03G16910, OBART05G23140, OBART12G06160, OBART09G03960, OBART05G22980, OBART04G30570, OBART04G05170, OBART05G12760, OBART05G11350, OBART12G00860, OBART08G09000,
OBART11G15030, OBART01G10250, EPlOBAG00000000281, OBART10G18440, OBART06G18000, OBART09G11750, OBART06G22990, OBART05G19390, OBART07G19310, OBART07G11910, EPlOBAG00000002811, OBART09G11510, OBART09G18900, OBART09G10790, OBART08G08890, OBART10G15970, OBART11G04330, OBART10G03780, OBART01G41750, OBART12G05070, OBART04G12220, OBART05G01930, OBART03G14500, OBART05G01130, OBART01G13600,
OBART03G35830, OBART02G04240, OBART03G16170, OBART07G26660, OBART09G10630, OBART04G27010, OBART10G17340, EPlOBAG00000000293, OBART07G02450, OBART05G11910, OBART07G01680, OBART02G28980, OBART09G00650, OBART03G05650, OBART12G15990, OBART06G26000, EPlOBAG00000000546, OBART12G09290, OBART01G38170, OBART11G05670, OBART09G19540, OBART09G10330, OBART01G38580, OBART01G16990, OBART03G24720,
OBART06G11470, OBART07G22470, OBART02G10430, OBART07G03490, OBART02G20410, OBART01G12100, OBART01G16040, OBART09G08830, OBART03G16750, OBART08G13090, OBART04G10380, OBART04G21730, OBART06G08250, OBART06G02890, OBART05G22010, OBART07G22400, OBART05G10250, OBART03G31540, OBART05G24620, OBART08G00340, OBART03G06620, OBART07G16990, OBART01G05930, OBART08G17220, OBART05G16940,
OBART07G02650, OBART02G09770, OBART11G05130, OBART02G37400, OBART07G12020, OBART11G05160, OBART07G19700, OBART10G02310, OBART04G05350, OBART03G15560, OBART02G20390, OBART03G09400, OBART05G02570, EPlOBAG00000000542, OBART01G06040, OBART02G07420, OBART02G20020, OBART02G27300, OBART08G09050, OBART01G45160, OBART01G02990, OBART09G12200, OBART02G32450, OBART01G37700, OBART05G22420,
OBART04G13870, OBART03G17810, OBART01G12950, OBART03G25010, OBART10G12570, OBART03G38710, OBART07G17440, OBART06G03960, OBART08G10030, OBART01G40430, OBART01G04250, OBART07G03980, OBART01G01190, OBART09G16830, OBART11G05440, EPlOBAG00000000313, OBART03G39770, OBART07G23970, OBART07G17330, OBART01G38470, OBART05G13250, OBART02G07840, OBART01G02010, OBART07G13900, OBART07G03210,
OBART02G35380, OBART06G25950, OBART08G00150, OBART04G19030, EPlOBAG00000000268, OBART03G13050, OBART04G03350, OBART01G09170, OBART02G36120, OBART05G23620, OBART04G05920, OBART03G38900, OBART05G19610, OBART12G05000, OBART07G13320, OBART09G09220, OBART08G19650, OBART04G19900, EPlOBAG00000000269, OBART11G07990, OBART02G37870, OBART05G14940, OBART06G26810, OBART07G11230, OBART03G06810,
OBART09G07960, RBCS, OBART01G17520, OBART01G39770, OBART01G40740, OBART01G01390, OBART09G18250, OBART07G17000, OBART08G18220, OBART11G23360, OBART07G04180, OBART04G05040, OBART06G27420, OBART05G15880, OBART01G33700, OBART01G14770, OBART06G17450, OBART09G07470, OBART12G17070, OBART11G14530, OBART02G37180, OBART03G20050, OBART03G12100, OBART09G01290, OBART12G17110,
OBART03G06190, OBART02G37270, OBART05G12570, OBART01G23040, OBART02G08470, OBART01G43220, OBART05G09460, OBART11G17800, OBART02G19270, OBART06G20110, OBART02G03330, OBART06G02900, OBART03G08600, OBART08G05350, OBART02G02990, OBART02G36250, OBART01G09400, OBART03G12170, OBART01G43690, OBART03G02990, OBART04G09270, OBART07G27430, OBART02G37880, OBART11G12810, OBART09G09690,
OBART01G38730, OBART01G22460, OBART02G13240, OBART08G10400, OBART02G03830, OBART03G29210, OBART03G34210, OBART10G14140, OBART12G19440, OBART12G13110, OBART10G18810, OBART03G28990, EPlOBAG00000001580, OBART06G26560, OBART03G16780, OBART03G10610, OBART04G04560, OBART11G00390, OBART03G28200, OBART04G08800, OBART03G39810, OBART08G01380, OBART11G14310, OBART05G21400, OBART09G17620,
EPlOBAG00000002664, OBART03G19370, OBART04G21380, OBART07G04820, OBART03G00770, OBART10G03860, EPlOBAG00000000544, OBART04G16330, OBART05G02750, OBART07G16980, EPlOBAG00000000305, OBART01G07450, OBART03G38270, OBART01G17320, OBART02G04110, OBART09G13500, OBART11G06950, OBART01G16110, OBART07G18100, OBART11G10310, OBART02G16350, EFTS, OBART12G03790, OBART08G17580, OBART06G23700,
OBART01G00870, OBART11G17560, OBART10G00330, OBART03G34760, OBART08G15240, OBART11G14610, OBART03G04600, OBART07G21210, OBART02G03690, OBART03G41070, OBART03G36950, OBART02G16510, OBART05G14620, OBART06G07620, EPlOBAG00000001040, OBART06G06900, OBART11G04180, OBART03G25940, OBART03G00010, OBART03G12110, OBART04G29400, OBART03G36220, OBART02G26140, OBART01G07000, OBART01G32740,
OBART05G09950, OBART01G13150, OBART07G03580, OBART12G03850, OBART08G24000, OBART09G12570, OBART10G04560, OBART11G05020, OBART04G06680, OBART04G03470, OBART02G14680, OBART01G17800, OBART01G11650, OBART01G12740, OBART12G04090, OBART12G12820, OBART03G28460, OBART03G27470, OBART02G19630, OBART01G09850, OBART12G13460, OBART10G09110, OBART08G05890, OBART01G05040, OBART09G19370,
OBART01G36290, OBART03G04630, OBART10G15080, OBART10G03370, OBART05G05020, OBART05G07850, OBART07G22460, OBART03G06720, OBART03G30960, OBART06G23200, OBART01G41770, OBART01G40670, OBART04G21720, OBART06G16040, OBART02G16570, OBART11G15240, OBART12G15200, OBART07G04630, OBART05G14980, OBART06G00090, OBART08G23990, OBART02G10360, OBART10G15960, OBART04G22200, OBART12G15980,
OBART02G26010, EPlOBAG00000001403, OBART10G05190, OBART01G30000
